Pathway: Streptomycin biosynthesis - Streptomyces cyaneofuscatus
KEGG pathway scye00521
Organism: Streptomyces cyaneofuscatus (Prokaryotes > Bacteria > Actinomycetota > Streptomyces)
Projected from a reference pathway through KEGG orthologs, so not all of it need apply to this organism.
Class: Metabolism > Biosynthesis of other secondary metabolites

Streptomycin is an aminocyclitol-aminoglycoside antibiotic produced by Streptomyces griseus. Streptomycin consists of aminocyclitol (streptidine), 6-deoxyhexose (streptose), and N-methyl-L-glucosamine moieties, which are formed by independent biosynthetic pathways. All of the moieties are derived from D-glucose. The streptidine moiety is synthesized via myo-inositol, which is then oxidized at C-1 and transaminated to give scyllo-inosamine. After phosphorylation, the compound is transamidinated by arginine. The same procedure is repeated at the C-3 position. The streptose moiety is made from D-glucose via a dTDP-glucose pathway. The exact biosynthetic route for the N-methyl-L-glucosamine moiety is unknown, though the biosynthetic gene cluster have been proposed.

## dTDP-L-Rha biosynthesis, Glc-1P => dTDP-L-Rha (module M00793, partly present)
Step 1: D-Glucose 1-phosphate => dTDP-glucose. dTTP + D-Glucose 1-phosphate <=> Diphosphate + dTDP-glucose (R02328, EC 2.7.7.24). Catalysed by glucose-1-phosphate thymidylyltransferase: R2B67_24810.
Step 2: dTDP-glucose => dTDP-4-oxo-6-deoxy-D-glucose. dTDP-glucose <=> dTDP-4-oxo-6-deoxy-D-glucose + H2O (R06513, EC 4.2.1.46). Catalysed by dTDP-glucose 4,6-dehydratase: rfbB (R2B67_24815).
Step 3: dTDP-4-oxo-6-deoxy-D-glucose => dTDP-4-dehydro-beta-L-rhamnose. Reaction R06514. No gene is listed for this step.
Step 4: dTDP-4-dehydro-beta-L-rhamnose => dTDP-L-rhamnose. Reaction R02777. No gene is listed for this step.

## Further reactions
  D-Glucose 1-phosphate <=> D-Glucose 6-phosphate (R08639, EC 5.4.2.2). Catalysed by phosphoglucomutase: pgm (R2B67_34770).
  D-Glucose 6-phosphate <=> 1D-myo-Inositol 3-phosphate (R07324, EC 5.5.1.4). Catalysed by myo-inositol-1-phosphate synthase: R2B67_04095, R2B67_17820.
  1D-myo-Inositol 3-phosphate => myo-Inositol. 1D-myo-Inositol 3-phosphate + H2O <=> myo-Inositol + Orthophosphate (R01187, EC 3.1.3.25). Catalysed by myo-inositol-1(or 4)-monophosphatase: R2B67_05830, R2B67_07125, R2B67_21150.
  myo-Inositol => 2,4,6/3,5-Pentahydroxycyclohexanone. myo-Inositol + NAD+ <=> 2,4,6/3,5-Pentahydroxycyclohexanone + NADH + H+ (R01183, EC 1.1.1.18). Catalysed by myo-inositol 2-dehydrogenase / D-chiro-inositol 1-dehydrogenase: R2B67_04955.
  D-Glucose => D-Glucose 6-phosphate. ATP + D-Glucose <=> ADP + D-Glucose 6-phosphate (R00299, EC 2.7.1.2). Catalysed by glucokinase: R2B67_04930, R2B67_15725, R2B67_27890, R2B67_33625.
